Organism: Dioscorea dumetorum
Source: MapMan bin assignment (PLAZA 5.0)

Component BRF1 (2):
DDU145G0034, DDU556G0718

MapMan bin: RNA biosynthesis > RNA polymerase III-dependent transcription > TFIIIb transcription factor complex
Identifier: 15.4.3
Parent bin: RNA biosynthesis > RNA polymerase III-dependent transcription
Child terms with annotated genes: RNA biosynthesis > RNA polymerase III-dependent transcription > TFIIIb transcription factor complex > component BRF1 (2)
